# Photosynthesis > calvin cycle > ribulose-1,5-bisphosphat carboxylase/oxygenase (RuBisCo) activity

Organism: Beta vulgaris subsp. vulgaris
Source: MapMan bin assignment (MapMan store resource 534)

Photosynthesis > calvin cycle > ribulose-1,5-bisphosphat carboxylase/oxygenase (RuBisCo) activity > RuBisCo heterodimer (6):
alg63297.1 bv2_026810_hfxx bv2_026820_qkgn bv2_026840_jycs bv2_026850_aizd bv2_037220_qwyk

Photosynthesis > calvin cycle > ribulose-1,5-bisphosphat carboxylase/oxygenase (RuBisCo) activity > RuBisCo assembly (14):
bv7_178420_xsah bv8_194500_gddo bv3_055040_usdd bv8_185580_ijmy bv4_088820_ensx bv4_072700_mmwn bv1_017230_wmjs bv6_156500_ymir bv9_205310_zyqz bv9_221870_ruqu bv8_190660_iuxp bv_041940_dhkr bv4_095590_gfwg bv4_092790_ygqi

Photosynthesis > calvin cycle > ribulose-1,5-bisphosphat carboxylase/oxygenase (RuBisCo) activity > RuBisCo regulation (8):
bv2_025300_tzou, bv4_096100_hfhg, bv5_110230_jopw, bv6_153430_xikk, bv7_176810_jtqe, bv9_206110_oaka, bv9_211240_xpth, bv9_223520_nfen

Identifier: 1.2.1
Parent bin: Photosynthesis > calvin cycle
Child terms with annotated genes: Photosynthesis > calvin cycle > ribulose-1,5-bisphosphat carboxylase/oxygenase (RuBisCo) activity > RuBisCo heterodimer (6); Photosynthesis > calvin cycle > ribulose-1,5-bisphosphat carboxylase/oxygenase (RuBisCo) activity > RuBisCo assembly (14); Photosynthesis > calvin cycle > ribulose-1,5-bisphosphat carboxylase/oxygenase (RuBisCo) activity > RuBisCo regulation (8)
